Organism: Rattus norvegicus (translated from human by orthology)
Evidence: text mining, prediction, high-throughput screens or automatic expansion of pathway diagrams; not curated as such by hand

Text-mined or predicted regulation:
1. Transcription factors without a cited paper, each regulates transcription of [this gene product]: Esr1, Foxa1, Gata3, Tfap2c [PAZAR, DoRothEA confidence D]

Target: A6IQ77
Identifier: A6IQ77